Organism: Ciconia maguari. Proteins placed by automatic annotation (unreviewed entries).

Member: L-serine-phosphatidylethanolamine phosphatidyltransferase (EC 2.7.8.29). Genes: Ptdss1_0 (CICMAG_R06489, A0A7L0ASE4)
  a 1,2-diacyl-sn-glycero-3-phosphoethanolamine + L-serine = a 1,2-diacyl-sn-glycero-3-phospho-L-serine + ethanolamine [RHEA:27606]
  1-hexadecanoyl-2-(4Z,7Z,10Z,13Z,16Z,19Z-docosahexaenoyl)-sn-glycero-3-phosphoethanolamine + L-serine = 1-hexadecanoyl-2-(4Z,7Z,10Z,13Z,16Z,19Z-docosahexaenoyl)-sn-glycero-3-phosphoserine + ethanolamine [RHEA:41488]
  1-octadecanoyl-2-(4Z,7Z,10Z,13Z,16Z,19Z-docosahexaenoyl)-sn-glycero-3-phosphoethanolamine + L-serine = 1-octadecanoyl-2-(4Z,7Z,10Z,13Z,16Z,19Z-docosahexaenoyl)-sn-glycero-3-phosphoserine + ethanolamine [RHEA:41492]
  1-hexadecanoyl-2-(9Z-octadecenoyl)-sn-glycero-3-phosphoethanolamine + L-serine = 1-hexadecanoyl-2-(9Z-octadecenoyl)-sn-glycero-3-phospho-L-serine + ethanolamine [RHEA:41484]
  1-octadecanoyl-2-(5Z,8Z,11Z,14Z)-eicosatetraenoyl-sn-glycero-3-phosphoethanolamine + L-serine = 1-octadecanoyl-2-(5Z,8Z,11Z,14Z)-eicosatetraenoyl-sn-glycero-3-phosphoserine + ethanolamine [RHEA:41500]
  1-(1Z-octadecenyl)-2-(9Z-octadecenoyl)-sn-glycero-3-phosphoethanolamine + L-serine = 1-(1Z-octadecenyl)-2-(9Z-octadecenoyl)-sn-glycero-3-phospho-L-serine + ethanolamine [RHEA:41600]
  1-(1Z-octadecenyl)-2-(5Z,8Z,11Z,14Z- eicosatetraenoyl)-sn-glycero-3-phosphoethanolamine + L-serine = 1-(1Z-octadecenyl)-2-(5Z,8Z,11Z,14Z-eicosatetraenoyl)-sn-glycero-3-phospho-L-serine + ethanolamine [RHEA:41604]
  1-(1Z-octadecenyl)-2-(4Z,7Z,10Z,13Z,16Z,19Z-docosahexaenoyl)-sn-glycero-3-phosphoethanolamine + L-serine = 1-(1Z-octadecenyl)-2-(4Z,7Z,10Z,13Z,16Z,19Z-docosahexaenoyl)-sn-glycero-3-phospho-L-serine + ethanolamine [RHEA:41496]
  1-octadecanoyl-2-(9Z-octadecenoyl)-sn-glycero-3-phosphoethanolamine + L-serine = 1-octadecanoyl-2-(9Z-octadecenoyl)-sn-glycero-3-phospho-L-serine + ethanolamine [RHEA:40795]
Member: L-serine-phosphatidylethanolamine phosphatidyltransferase (EC 2.7.8.29). Genes: Ptdss1_1 (CICMAG_R04171, A0A7L0BQM0)
  a 1,2-diacyl-sn-glycero-3-phosphoethanolamine + L-serine = a 1,2-diacyl-sn-glycero-3-phospho-L-serine + ethanolamine [RHEA:27606]
  a 1,2-diacyl-sn-glycero-3-phosphocholine + L-serine = a 1,2-diacyl-sn-glycero-3-phospho-L-serine + choline [RHEA:45088]

Pathway: phosphatidylserine biosynthesis (phospholipid metabolism) in Ciconia maguari.
